MapMan bin: Chromatin organisation > post-translational histone modification > histone phosphorylation > protein kinase (Haspin)
Species: Actinidia chinensis
Database: MapMan bin assignment (PLAZA 5.0)
Identifier: 12.3.5.3
Parent bin: Chromatin organisation > post-translational histone modification > histone phosphorylation

Genes assigned to this bin (1):
- Actinidia11678
